Valine, leucine and isoleucine degradation - Ectothiorhodospira sp. BSL-9
KEGG pathway ebs00280
Organism: Ectothiorhodospira sp. BSL-9 (Prokaryotes > Bacteria > other Gammaproteobacteria > Ectothiorhodospira)
Projected from a reference pathway through KEGG orthologs, so not all of it need apply to this organism.
Class: Metabolism > Amino acid metabolism

[Leucine degradation, leucine => acetoacetate + acetyl-CoA (module M00036, partly present)]
(1) L-Leucine <=> 4-Methyl-2-oxopentanoate. L-Leucine + 2-Oxoglutarate <=> 4-Methyl-2-oxopentanoate + L-Glutamate (R01090, EC 2.6.1.42). Catalysed by branched-chain amino acid aminotransferase: ECTOBSL9_0480.
(2) 4-Methyl-2-oxopentanoate + Enzyme N6-(lipoyl)lysine => [Dihydrolipoyllysine-residue (2-methylpropanoyl)transferase] S-(3-methylbutanoyl)dihydrolipoyllysine. Reaction R07601 then R07602. No gene is listed for this step.
(3) [Dihydrolipoyllysine-residue (2-methylpropanoyl)transferase] S-(3-methylbutanoyl)dihydrolipoyllysine => 3-Methylbutanoyl-CoA + Enzyme N6-(dihydrolipoyl)lysine. Reaction R04097. No gene is listed for this step.
(4) Enzyme N6-(dihydrolipoyl)lysine => Enzyme N6-(lipoyl)lysine. Enzyme N6-(dihydrolipoyl)lysine + NAD+ <=> Enzyme N6-(lipoyl)lysine + NADH + H+ (R07618, EC 1.8.1.4). Catalysed by dihydrolipoyl dehydrogenase: ECTOBSL9_0782, ECTOBSL9_1801, ECTOBSL9_1121, ECTOBSL9_2155.
(5) From the product of step 3: 3-Methylbutanoyl-CoA => 3-Methylcrotonyl-CoA. 3-Methylbutanoyl-CoA + FAD <=> 3-Methylcrotonyl-CoA + FADH2 (R04095, EC 1.3.8.4). Catalysed by isovaleryl-CoA dehydrogenase: ECTOBSL9_3139.
(6) 3-Methylcrotonyl-CoA => 3-Methylglutaconyl-CoA. ATP + 3-Methylcrotonyl-CoA + HCO3- <=> ADP + Orthophosphate + 3-Methylglutaconyl-CoA (R04138, EC 6.4.1.4). Catalysed by 3-methylcrotonyl-CoA carboxylase alpha subunit: ECTOBSL9_3142; 3-methylcrotonyl-CoA carboxylase beta subunit: ECTOBSL9_3140.
(7) 3-Methylglutaconyl-CoA <=> (S)-3-Hydroxy-3-methylglutaryl-CoA. (S)-3-Hydroxy-3-methylglutaryl-CoA <=> 3-Methylglutaconyl-CoA + H2O (R02085, EC 4.2.1.18). Catalysed by methylglutaconyl-CoA hydratase: ECTOBSL9_3141.
(8) (S)-3-Hydroxy-3-methylglutaryl-CoA => Acetoacetate. (S)-3-Hydroxy-3-methylglutaryl-CoA <=> Acetyl-CoA + Acetoacetate (R01360, EC 4.1.3.4). Catalysed by hydroxymethylglutaryl-CoA lyase: ECTOBSL9_3144.

[Further reactions]
  Acetyl-CoA <=> Acetoacetyl-CoA. 2 Acetyl-CoA <=> CoA + Acetoacetyl-CoA (R00238, EC 2.3.1.9). Catalysed by acetyl-CoA C-acetyltransferase: ECTOBSL9_1891.
  Acetoacetate => Acetoacetyl-CoA. ATP + Acetoacetate + CoA <=> AMP + Diphosphate + Acetoacetyl-CoA (R01357, EC 6.2.1.16). Catalysed by acetoacetyl-CoA synthetase: ECTOBSL9_3147.
  L-Valine <=> 3-Methyl-2-oxobutanoic acid. L-Valine + 2-Oxoglutarate <=> 3-Methyl-2-oxobutanoic acid + L-Glutamate (R01214, EC 2.6.1.42). Catalysed by branched-chain amino acid aminotransferase: ECTOBSL9_0480.
  L-Isoleucine <=> (S)-3-Methyl-2-oxopentanoic acid. L-Isoleucine + 2-Oxoglutarate <=> (S)-3-Methyl-2-oxopentanoic acid + L-Glutamate (R02199, EC 2.6.1.42). Catalysed by branched-chain amino acid aminotransferase: ECTOBSL9_0480.

[Compounds on the reference map, across all species]
Acetyl-CoA; Thiamin diphosphate; Succinyl-CoA; Propanoyl-CoA; L-Leucine; 3-Methyl-2-oxobutanoic acid; Acetoacetate; L-Valine; 4-Methyl-2-oxopentanoate; Acetoacetyl-CoA; 2-Methyl-3-oxopropanoate; (S)-3-Hydroxy-3-methylglutaryl-CoA; L-Isoleucine; 2-Methylpropanoyl-CoA; (S)-3-Methyl-2-oxopentanoic acid; (S)-Methylmalonyl-CoA; (R)-3-Amino-2-methylpropanoate; (R)-Methylmalonyl-CoA; Methylmalonate; 3-Methylbutanoyl-CoA; 3-Methylcrotonyl-CoA; 3-Methylglutaconyl-CoA; L-3-Aminoisobutanoate; 2-Methylacetoacetyl-CoA; 2-Methylbut-2-enoyl-CoA; 2-Methylprop-2-enoyl-CoA; (2S,3S)-3-Hydroxy-2-methylbutanoyl-CoA; Branched chain fatty acid; 3-Hydroxyisovaleryl-CoA; (S)-3-Hydroxyisobutyryl-CoA; (S)-3-Hydroxyisobutyrate; (S)-Methylmalonate semialdehyde; Enzyme N6-(lipoyl)lysine; Enzyme N6-(dihydrolipoyl)lysine; 3-Methyl-1-hydroxybutyl-ThPP; [Dihydrolipoyllysine-residue (2-methylpropanoyl)transferase] S-(3-methylbutanoyl)dihydrolipoyllysine; 2-Methyl-1-hydroxypropyl-ThPP; [Dihydrolipoyllysine-residue (2-methylpropanoyl)transferase] S-(2-methylpropanoyl)dihydrolipoyllysine; 2-Methyl-1-hydroxybutyl-ThPP; [Dihydrolipoyllysine-residue (2-methylpropanoyl)transferase] S-(2-methylbutanoyl)dihydrolipoyllysine; (S)-2-Methylbutanoyl-CoA; 3-Hydroxyisovalerate

[Related pathways]
  Citrate cycle (TCA cycle); Pyrimidine metabolism; Valine, leucine and isoleucine biosynthesis; Propanoate metabolism; Terpenoid backbone biosynthesis
